Coenzyme A biosynthesis in Streptococcus infantis ATCC 700779

Class: Cofactor biosynthesis. Proteins placed by automatic annotation (unreviewed entries).

Sub-pathway: CoA from (R)-pantothenate
Step 1 of 5: pantothenate kinase (EC 2.7.1.33). Genes: coaA (HMPREF9423_1061, E8K0P8)
  (R)-pantothenate + ATP = (R)-4'-phosphopantothenate + ADP + H(+) [RHEA:16373]
Step 4 of 5: pantetheine-phosphate adenylyltransferase (EC 2.7.7.3). Genes: coaD (HMPREF9423_0106, E8JXZ3)
  (R)-4'-phosphopantetheine + ATP + H(+) = 3'-dephospho-CoA + diphosphate [RHEA:19801]
Step 5 of 5: dephospho-CoA kinase (EC 2.7.1.24). Genes: coaE (HMPREF9423_0717, E8JZQ4)
  3'-dephospho-CoA + ATP = ADP + CoA + H(+) [RHEA:18245]
